MapMan bin: Cellular respiration > pyruvate oxidation > mitochondrial pyruvate dehydrogenase complex > regulation
Species: Trifolium pratense
Database: MapMan bin assignment (PLAZA 5.0)
Identifier: 2.2.1.4
Parent bin: Cellular respiration > pyruvate oxidation > mitochondrial pyruvate dehydrogenase complex
Child terms with annotated genes: Cellular respiration > pyruvate oxidation > mitochondrial pyruvate dehydrogenase complex > regulation > pyruvate dehydrogenase kinase (2)

Cellular respiration > pyruvate oxidation > mitochondrial pyruvate dehydrogenase complex > regulation > pyruvate dehydrogenase kinase (2):
TPR.G15491, TPR.G39591
